Organism: Brevundimonas aurantiaca. Proteins placed by automatic annotation (unreviewed entries).

Sub-pathway: pyridoxine 5'-phosphate from D-erythrose 4-phosphate
Step 4 of 5: 4-hydroxythreonine-4-phosphate dehydrogenase (EC 1.1.1.262). Genes: pdxA (GGQ93_000968, A0A7W9C5H5)
  4-(phosphooxy)-L-threonine + NAD(+) = 3-amino-2-oxopropyl phosphate + CO2 + NADH [RHEA:32275]
Step 5 of 5: pyridoxine 5'-phosphate synthase (EC 2.6.99.2). Genes: pdxJ (GGQ93_001076, A0A7W9C5D2)
  3-amino-2-oxopropyl phosphate + 1-deoxy-D-xylulose 5-phosphate = pyridoxine 5'-phosphate + phosphate + 2 H2O + H(+) [RHEA:15265]

Pathway: pyridoxine 5'-phosphate biosynthesis (cofactor biosynthesis) in Brevundimonas aurantiaca.
